factor 430 biosynthesis in Hypericibacter adhaerens
Subsystem of Hypericibacter-adhaerens (paromita98/RECONSTRUCTION-OF-GENOME-SCALE-METABOLIC-MODEL), a genome-scale metabolic model of Hypericibacter adhaerens. It holds 4 reactions and 1 gene.

1. S-Adenosyl-L-methionine:uroporphyrin-III C-methyltransferase, EC 2.1.1.107
   2 S-Adenosyl-L-methionine + UroporphyrinogenIII <-> H+ + 2 S-Adenosyl-homocysteine + Precorrin 2  (cytosol)
   Genes: NZ_CP042582_1_487432_488778

2. S-adenosyl-L-methionine:uroporphyrinogen-III C-methyltransferase, EC 2.1.1.107
   S-Adenosyl-L-methionine + UroporphyrinogenIII <-> H+ + S-Adenosyl-homocysteine + Precorrin 1  (cytosol)
   Genes: NZ_CP042582_1_487432_488778

3. S-adenosyl-L-methionine:precorrin-1 C-methyltransferase, EC 2.1.1.107
   S-Adenosyl-L-methionine + Precorrin 1 <-> S-Adenosyl-homocysteine + Precorrin 2  (cytosol)
   Genes: NZ_CP042582_1_487432_488778

4. S-Adenosyl-L-methionine:uroporphyrin-III C-methyltransferase, EC 1.3.1.76
   NAD + Precorrin 2 -> 2 H+ + NADH + Sirohydrochlorin  (cytosol)
   Genes: NZ_CP042582_1_487432_488778